Organism: Nocardia stercoris. Proteins placed by automatic annotation (unreviewed entries).

Sub-pathway: L-leucine from 3-methyl-2-oxobutanoate
Step 1 of 4: 2-isopropylmalate synthase (EC 2.3.3.13). Genes: leuA (EBN03_05510, A0A3M2LD79)
  3-methyl-2-oxobutanoate + acetyl-CoA + H2O = (2S)-2-isopropylmalate + CoA + H(+) [RHEA:21524]
Step 2 of 4: 3-isopropylmalate dehydratase (EC 4.2.1.33). Genes: leuD (EBN03_27765, A0A3M2KWW5), leuD (EBN03_04465, A0A3M2LD91), leuC (EBN03_04460, A0A3M2LEL3)
  (2R,3S)-3-isopropylmalate = (2S)-2-isopropylmalate [RHEA:32287]
Step 3 of 4: 3-isopropylmalate dehydrogenase (EC 1.1.1.85). Genes: leuB (EBN03_04390, A0A3M2LFH9)
  (2R,3S)-3-isopropylmalate + NAD(+) = 4-methyl-2-oxopentanoate + CO2 + NADH [RHEA:32271]
Step 4 of 4: branched-chain-amino-acid transaminase (EC 2.6.1.42). Genes: EBN03_26905 (A0A3M2KXK1)
  L-isoleucine + 2-oxoglutarate = (S)-3-methyl-2-oxopentanoate + L-glutamate [RHEA:24801]
  L-valine + 2-oxoglutarate = 3-methyl-2-oxobutanoate + L-glutamate [RHEA:24813]
  L-leucine + 2-oxoglutarate = 4-methyl-2-oxopentanoate + L-glutamate [RHEA:18321]

Pathway: L-leucine biosynthesis (amino-acid biosynthesis) in Nocardia stercoris.
